DNA damage response > homologous recombination repair (HR) > BRCC DNA-damage response complex > component BRCC36
Glycine max, MapMan bin assignment (PLAZA 5.0)

Identifier: 14.3.2.2
Parent bin: DNA damage response > homologous recombination repair (HR) > BRCC DNA-damage response complex

Genes assigned to this bin (2):
- LOC100781761 (lys-63-specific deubiquitinase BRCC36)
- LOC100784991 (uncharacterized LOC100784991)
